indole-3-acetate activation I

Organism: Eucalyptus grandis
Source: EgrandisCyc enzyme list, placed on PMN pathways by enzyme name (computationally predicted pathway/genome database)

Identifier: PWY-1822
Synonyms: IAA biosynthesis from amide-conjugates; IAA biosynthesis from conjugates; IAA deconjugation; indole-3-acetic acid biosynthesis from conjugates; indole-3-acetic acid biosynthesis from amide-conjugates; IAA activation I
Pathway class: Metabolite Activation
Evidence in the reference record: experimental
References: PMID 7792599, 10072397

Summary (from the reference record of this pathway):
In addition to de novo synthesis, IAA could be released from its conjugates. In Arabidopsis, the naturally occurring IAA amide conjugates, IAA-leu and IAA-ala have been reported hydrolyzed to release free IAA.

Reactions in order:
1. indole-3-acetyl-L-leucine + H2O => (indol-3-yl)acetate + L-leucine (EC 3.5.1; RXN-2982)
   enzyme: indole-3-acetyl-L-leucine hydrolase, encoded by Eucgr.K02596, Eucgr.K02599, Eucgr.K02589, Eucgr.K02598
2. indole-3-acetyl-L-alanine + H2O => (indol-3-yl)acetate + L-alanine (EC 3.5.1; RXN-2981)
   enzyme: indole-3-acetyl-L-alanine hydrolase, encoded by Eucgr.F03795

Genes (5): Eucgr.K02596, Eucgr.K02599, Eucgr.K02589, Eucgr.K02598, Eucgr.F03795
